Carbohydrate-active enzymes of one genome, by CAZy family (locus or protein name [GenBank protein]).
Glycoside Hydrolases (GH) in 51 proteins; GlycosylTransferases (GT) in 48 proteins; Polysaccharide Lyases (PL) in 7 proteins; Carbohydrate Esterases (CE) in 11 proteins; Auxiliary Activitys (AA) in 1 proteins; Carbohydrate-Binding Modules (CBM) in 24 proteins

GH1
  ABZM97_03265 (GmuD) [XDA07432.1]
  ABZM97_20330 (BglH) [XDA06727.1]
  ABZM97_20735 (BglA) [XDA06799.1]
  ABZM97_02010 (BglC) [XDA07214.1]
GH3
  ABZM97_01090 [XDA07059.1]
GH4
  ABZM97_20005 (LicH) [XDA06668.1]
  ABZM97_04015 (LplD) [XDA07562.1]
  ABZM97_04545 (GlvA) [XDA07659.1]
  ABZM97_15200 (MelA) [XDA05799.1]
GH5+CBM3
  ABZM97_10155 [XDA08686.1]
GH11
  ABZM97_09885 [XDA08642.1]
  ABZM97_10645 (XynA) [XDA04979.1]
GH13
  ABZM97_01685 [XDA07159.1]
  ABZM97_17905 [XDA06276.1]
  ABZM97_04305 (TreC) [XDA07614.1]
  ABZM97_16190 [XDA05959.1]
GH13+CBM26
  ABZM97_01800 [XDA07177.1]
GH16
  ABZM97_20270 [XDA06717.1]
GH18
  ABZM97_17615 [XDA06222.1]
GH23
  ABZM97_06390 [XDA07980.1]
  ABZM97_10740 [XDA04993.1]
GH26
  ABZM97_03285 (GmuG) [XDA07436.1]
GH30
  ABZM97_10170 [XDA08789.1]
GH32
  ABZM97_17840 [XDA06265.1]
  ABZM97_19730 (SacA) [XDA06618.1]
GH32+CBM66
  ABZM97_13480 [XDA05491.1]
GH42
  ABZM97_03990 [XDA07557.1]
  ABZM97_17670 (GanA) [XDA08865.1]
GH43
  ABZM97_14450 [XDA08831.1]
  ABZM97_20370 (AbnB) [XDA06734.1]
GH43+CBM6
  ABZM97_10175 [XDA08689.1]
GH43+CBM91
  ABZM97_09865 (XynB) [XDA08638.1]
GH51
  ABZM97_14405 (AbfA) [XDA05659.1]
  ABZM97_14275 (AbfB) [XDA05638.1]
GH53
  ABZM97_17665 [XDA06232.1]
GH65
  ABZM97_17910 [XDA06277.1]
GH68
  ABZM97_17835 (SacB) [XDA06264.1]
GH73
  ABZM97_18575 [XDA06403.1]
  ABZM97_15740 [XDA05876.1]
GH105
  ABZM97_15110 (RmgQ) [XDA08838.1]
  ABZM97_03950 (YesR) [XDA07549.1]
GH126
  ABZM97_02495 [XDA07301.1]
GH171
  ABZM97_01085 [XDA07058.1]
GHnc
  ABZM97_02165 [XDA07240.1]
  ABZM97_09715 [XDA08613.1]
  ABZM97_06995 [XDA08765.1]
GT1
  ABZM97_16760 [XDA06065.1]
  ABZM97_10875 [XDA05019.1]
  ABZM97_06720 [XDA08040.1]
  ABZM97_03210 [XDA07423.1]
GT2
  ABZM97_18495 [XDA06389.1]
  ABZM97_18465 [XDA06383.1]
  ABZM97_17760 [XDA06250.1]
  ABZM97_19665 (SpsA) [XDA06605.1]
  ABZM97_11065 [XDA05055.1]
  ABZM97_04760 [XDA07702.1]
  ABZM97_07255 [XDA08139.1]
  ABZM97_04085 [XDA07574.1]
  ABZM97_02510 [XDA07303.1]
  ABZM97_17775 (EpsE) [XDA06253.1]
  ABZM97_18430 [XDA06377.1]
  ABZM97_07120 [XDA08115.1]
  ABZM97_19700 [XDA06612.1]
  ABZM97_07380 [XDA08164.1]
  ABZM97_17750 [XDA06248.1]
GT4
  ABZM97_18500 [XDA06390.1]
  ABZM97_12770 [XDA05371.1]
  ABZM97_18450 [XDA06381.1]
  ABZM97_18505 (fragment) [XDA06391.1]
  ABZM97_18425 [XDA08870.1]
  ABZM97_15495 [XDA05854.1]
  ABZM97_11515 (BshA) [XDA05139.1]
  ABZM97_17770 [XDA06252.1]
  ABZM97_18525 [XDA06395.1]
  ABZM97_17780 [XDA06254.1]
  ABZM97_15510 (CotsA) [XDA05857.1]
GT5
  ABZM97_15530 (GlgA) [XDA05861.1]
GT8
  ABZM97_19935 [XDA06655.1]
GT26
  ABZM97_18545 [XDA06398.1]
GT28
  ABZM97_08405 (MurG) [XDA08358.1]
  ABZM97_07360 [XDA08160.1]
  ABZM97_11215 [XDA05084.1]
GT35
  ABZM97_15525 (GlgP) [XDA05860.1]
GT51
  ABZM97_05635 [XDA07839.1]
  ABZM97_11445 [XDA05126.1]
  ABZM97_16305 [XDA05980.1]
  ABZM97_19465 [XDA06566.1]
GT119
  ABZM97_08400 (SpovE) [XDA08357.1]
  ABZM97_19770 [XDA06626.1]
  ABZM97_08210 [XDA08320.1]
GT122
  ABZM97_17765 (EpsG) [XDA06251.1]
GTnc
  ABZM97_04080 [XDA08739.1]
  ABZM97_04090 [XDA08740.1]
  ABZM97_19635 [XDA06599.1]
PL1
  ABZM97_04200 [XDA07595.1]
  ABZM97_10495 [XDA08793.1]
PL3
  ABZM97_18125 (PelC) [XDA06318.1]
PL9
  ABZM97_18915 [XDA06466.1]
PL11
  ABZM97_03980 [XDA07555.1]
  ABZM97_03975 (RhgW) [XDA07554.1]
PL26
  ABZM97_03995 [XDA07558.1]
CE4
  ABZM97_06665 (PdaC) [XDA08030.1]
  ABZM97_09150 [XDA08504.1]
  ABZM97_04385 (PdaA) [XDA07630.1]
  ABZM97_00965 (PdaB) [XDA07051.1]
CE7
  ABZM97_01870 (CaH) [XDA07190.1]
CE9
  ABZM97_18155 (NagA) [XDA06324.1]
CE12
  ABZM97_03985 [XDA07556.1]
  ABZM97_03960 [XDA07551.1]
  ABZM97_20295 [XDA06722.1]
CE14
  ABZM97_11520 (Bshb1) [XDA05140.1]
CEnc
  ABZM97_13365 [XDA05472.1]
AA10
  ABZM97_10620 [XDA04976.1]
CBM34+GH13
  ABZM97_17935 [XDA06282.1]
CBM48+GH13
  ABZM97_15545 (GlgB) [XDA05864.1]
CBM50
  ABZM97_13920 (SafA) [XDA05571.1]
  ABZM97_14065 [XDA08827.1]
  ABZM97_07000 [XDA08091.1]
  ABZM97_07065 [XDA08104.1]
  ABZM97_06860 [XDA08067.1]
  ABZM97_14840 [XDA05737.1]
  ABZM97_07745 [XDA08770.1]
  ABZM97_11795 [XDA05192.1]
CBM50+CBM50
  ABZM97_10785 [XDA05002.1]
CBM50+CBM50+CBM50
  ABZM97_05260 [XDA07773.1]
CBM50+CBM50+CBM50+CBM50
  ABZM97_10870 [XDA05018.1]
CBM50+CBM50+CBM50+CBM50+CBM50
  ABZM97_05235 [XDA07769.1]
CBM50+CBM50+GH18
  ABZM97_00110 [XDA06908.1]
  ABZM97_03205 [XDA07422.1]
CBM63
  ABZM97_10485 [XDA04957.1]
CBM68+CBM48+GH13
  ABZM97_15020 (PulA) [XDA05766.1]

The entry described above is Bacillus vallismortis BL-01.